Organism: Rhizopus arrhizus. Proteins placed by automatic annotation (unreviewed entries).

Member: cytochrome-c oxidase (EC 7.1.1.9). Genes: cox1 (Q3T4F7)
  4 Fe(II)-[cytochrome c] + O2 + 8 H(+)(in) = 4 Fe(III)-[cytochrome c] + 2 H2O + 4 H(+)(out) [RHEA:11436]

Pathway: oxidative phosphorylation (energy metabolism) in Rhizopus arrhizus.
